[NiFe] hydrogenase maturation in Gandjariella thermophila

Class: Protein modification. Proteins placed by automatic annotation (unreviewed entries).

Member. Genes: hypF (GTS_03810, A0A4D4J1T5)
  C-terminal L-cysteinyl-[HypE protein] + carbamoyl phosphate + ATP + H2O = C-terminal S-carboxamide-L-cysteinyl-[HypE protein] + AMP + phosphate + diphosphate + H(+) [RHEA:55636]
